Myo-inositol biosynthesis in Centropus bengalensis

Class: Polyol metabolism. Proteins placed by automatic annotation (unreviewed entries).

Sub-pathway: myo-inositol from D-glucose 6-phosphate
Step 2 of 2: inositol-phosphate phosphatase (EC 3.1.3.25). Genes: Impa2 (CENBEN_R01625, A0A852LFG0)
  a myo-inositol phosphate + H2O = myo-inositol + phosphate [RHEA:24056]

Not placed at a step:
Other members. Genes: Impa1 (CENBEN_R11881, A0A852LRG9)
